Organism: Mariprofundus aestuarium. Proteins placed by automatic annotation (unreviewed entries).

Sub-pathway: dimethylallyl diphosphate from (2E)-4-hydroxy-3-methylbutenyl diphosphate
Step 1 of 1: 4-hydroxy-3-methylbut-2-enyl diphosphate reductase (EC 1.17.7.4). Genes: ispH (Ga0123461_1911, A0A2K8KZ91)
  isopentenyl diphosphate + 2 oxidized [2Fe-2S]-[ferredoxin] + H2O = (2E)-4-hydroxy-3-methylbut-2-enyl diphosphate + 2 reduced [2Fe-2S]-[ferredoxin] + 2 H(+) [RHEA:24488]
  dimethylallyl diphosphate + 2 oxidized [2Fe-2S]-[ferredoxin] + H2O = (2E)-4-hydroxy-3-methylbut-2-enyl diphosphate + 2 reduced [2Fe-2S]-[ferredoxin] + 2 H(+) [RHEA:24825]

Pathway: dimethylallyl diphosphate biosynthesis (isoprenoid biosynthesis) in Mariprofundus aestuarium.
